A KEGG organism pathway
Organism: Pedobacter ginsengisoli (Prokaryotes > Bacteria > Bacteroidota > Pedobacter)
The steps and any description are KEGG's general ones. This genome's genes are matched to them by orthology.
Only part of this genome's gene assignments is listed here.

## Genes
pfkA (CPT03_12795): 6-phosphofructokinase [K00850; EC 2.7.1.11]
pfkA (CPT03_18750): 6-phosphofructokinase [K00850; EC 2.7.1.11]
ppk1 (CPT03_05495): polyphosphate kinase 1 [K00937; EC 2.7.4.1]
ppk1 (CPT03_10200): polyphosphate kinase 1 [K00937; EC 2.7.4.1]
pnp (CPT03_09630): polyribonucleotide nucleotidyltransferase [K00962; EC 2.7.7.8]
CPT03_22230: tRNA nucleotidyltransferase [K00970; EC 2.7.7.19]
CPT03_21660: phosphopyruvate hydratase [K01689; EC 4.2.1.11]
recQ (CPT03_08875): DNA helicase RecQ [K03654; EC 5.6.2.4]
CPT03_09375: recombinase RecQ [K03654; EC 5.6.2.4]
groL (CPT03_19995): chaperonin GroEL [K04077; EC 5.6.1.7]
CPT03_21525: ATP-dependent RNA helicase [K05592; EC 5.6.2.7]
CPT03_00660: RNA helicase [K11927; EC 5.6.2.7]
CPT03_12595: DEAD/DEAH box helicase [K11927; EC 5.6.2.7]
CPT03_14355: DEAD/DEAH box helicase [K11927; EC 5.6.2.7]
CPT03_19740: ATP-dependent RNA helicase [K11927; EC 5.6.2.7]
rnr (CPT03_10240): ribonuclease R [K12573; EC 3.1.13.1]
rny (CPT03_22065): ribonucrease Y [K18682; EC 3.1.-.-]

This pathway is RNA degradation - Pedobacter ginsengisoli.
KEGG pathway pgs03018
Class: Genetic Information Processing > Folding, sorting and degradation

The correct processing, quality control and turnover of cellular RNA molecules are critical to many aspects in the expression of genetic information. In eukaryotes, two major pathways of mRNA decay exist and both pathways are initiated by poly(A) shortening of the mRNA. In the 5' to 3' pathway, this is followed by decapping which then permits the 5' to 3' exonucleolytic degradation of transcripts. In the 3' to 5' pathway, the exosome, a large multisubunit complex, plays a key role. The exosome exists in archaeal cells, too. In bacteria, endoribonuclease E, a key enzyme involved in RNA decay and processing, organizes a protein complex called degradosome. RNase E or R interacts with the phosphate-dependent exoribonuclease polynucleotide phosphorylase, DEAD-box helicases, and additional factors in the RNA-degrading complex.
